Lipid IV(A) biosynthesis in Gossypium schwendimanii

Class: Glycolipid biosynthesis. Proteins placed by automatic annotation (unreviewed entries).

Other members. Genes: Goshw_012281 (A0A7J9KRW8)
